Protein biosynthesis > ribosome biogenesis > small ribosomal subunit (SSU) > SSU proteome > component RPS17
Oropetium thomaeum, MapMan bin assignment (PLAZA 5.0)

Identifier: 17.1.3.1.19
Parent bin: Protein biosynthesis > ribosome biogenesis > small ribosomal subunit (SSU) > SSU proteome

Genes assigned to this bin (1):
- Ot_Chr5_g03326
